Organism: Manihot esculenta
Source: MapMan bin assignment (MapMan store resource 540)

Genes assigned to this bin (6):
LOC110606928 LOC110614661 LOC110628677 LOC110614665 LOC110605897 LOC110628991

MapMan bin: Amino acid metabolism > amino acid degradation > branched-chain amino acids > branched-chain aminotransferase (BCAT)
Identifier: 4.6.7.1
Parent bin: Amino acid metabolism > amino acid degradation > branched-chain amino acids
